EMBL GEMs Aequorivita sublithincola DSM 14238: Methionine Metabolism
Organism: Aequorivita sublithincola DSM 14238
22 reactions and 15 genes.
The model file names no subsystems; reactions are grouped by the subsystem or pathway that their identifiers have in BiGG, VMH, KEGG or MetaCyc, so a group may be only a fragment of its pathway.

reaction | equation | compartment | EC | gene rule | PMID
Homoserine O trans acetylase | Acetyl-CoA + L-Homoserine ⇌ Coenzyme A + O Acetyl L homoserine | cytosol | 2.3.1.31 | WP_014782566.1 or WP_014782567.1 | -
O acetylhomoserine  thiol  lyase | Hydrogen sulfide + O Acetyl L homoserine → Acetate + H+ + L-Homocysteine | cytosol | 2.5.1.49 | WP_014782566.1 or WP_042491784.1 | -
Adenosylhomocysteinase | S-Adenosyl-L-homocysteine + H2O ⇌ Adenosine + L-Homocysteine | cytosol | 3.3.1.1 | WP_014782139.1 | -
Cystathionine beta synthase | L-Homocysteine + L-Serine → L-Cystathionine + H2O | cytosol | 4.2.1.22 | WP_014782711.1 or WP_014783513.1 | -
Cystathionine g lyase | L-Cystathionine + H2O → 2-Oxobutanoate + L-Cysteine + Ammonium | cytosol | 4.4.1.1 | WP_042491784.1 | -
Metb1 | L-Cysteine + O Acetyl L homoserine → Acetate + L-Cystathionine + H+ | cytosol | 2.5.1.48 | WP_042491784.1 | -
O-succinylhomoserine lyase (L-cysteine) | L-Cysteine + O-Succinyl-L-homoserine → L-Cystathionine + H+ + Succinate | cytosol | 2.5.1.48 | WP_014782566.1 or WP_042491784.1 | -
Methionine synthase | 5-Methyltetrahydrofolate + L-Homocysteine → H+ + L-Methionine + 5,6,7,8-Tetrahydrofolate | cytosol | 2.1.1.13 | WP_014782572.1 | -
Methionine adenosyltransferase | ATP + H2O + L-Methionine → S-Adenosyl-L-methionine + Phosphate + Diphosphate | cytosol | 2.5.1.6 | WP_014782562.1 | -
Cytosine 5 methyltransferase | S-Adenosyl-L-methionine + Cytosine ⇌ S-Adenosyl-L-homocysteine + H+ + 5-Methylcytosine | cytosol | 2.1.1.37 | - | -
S-adenosylhomocysteine nucleosidase | S-Adenosyl-L-homocysteine + H2O → Adenine + S-Ribosyl-L-homocysteine | cytosol | 3.2.2.9 | WP_014781118.1 | -
S-ribosylhomocysteine cleavage enzyme | S-Ribosyl-L-homocysteine → 4,5-dihydroxy-2,3-pentanedione + L-Homocysteine | cytosol | 4.4.1.21 | - | -
4,5-dihydroxy-2,3-pentanedione cyclization (spontaneous) | 4,5-dihydroxy-2,3-pentanedione → H2O + 4-hydroxy-5-methyl-3(2H)-furanone | cytosol | - | none (spontaneous) | -
METS | 5-Methyltetrahydrofolate + L-Homocysteine → L-Methionine + 5,6,7,8-Tetrahydrofolate | cytosol | 2.1.1.13 | WP_014782572.1 | -
Methionine g lyase | H2O + L-Methionine → 2-Oxobutanoate + Ammonium + Methanethiol | cytosol | 4.4.1.11 | WP_042491541.1 | -
Methionine oxidation (spontaneous) | Hydrogen peroxide + L-Methionine → H2O + L-Methionine Sulfoxide | cytosol | - | none (spontaneous) | -
L-methionine-S-oxide reductase | L-Methionine Sulfoxide + Reduced thioredoxin → H2O + L-Methionine + Oxidized thioredoxin | cytosol | 1.8.4.14 | WP_014783374.1 or WP_014783573.1 or (WP_014781709.1 and WP_014783374.1) or (WP_014782342.1 and WP_014783374.1) | -
Methionine oxidation 2 (spontaneous) | Hydrogen peroxide + L-Methionine → H2O + L-methionine-R-sulfoxide | cytosol | - | none (spontaneous) | -
L-methionine-R-sulfoxide reductase | L-methionine-R-sulfoxide + Reduced thioredoxin → H2O + L-Methionine + Oxidized thioredoxin | cytosol | 1.8.4.14 | WP_014783324.1 or WP_014783573.1 or (WP_014781709.1 and WP_014783324.1) or (WP_014782342.1 and WP_014783324.1) | -
Homoserine O-succinyltransferase | L-Homoserine + Succinyl-CoA → Coenzyme A + O-Succinyl-L-homoserine | cytosol | 2.3.1.46 | - | -
O-succinylhomoserine lyase (H2S) | Hydrogen sulfide + O-Succinyl-L-homoserine → H+ + L-Homocysteine + Succinate | cytosol | 2.5.1.48 | WP_014782566.1 or WP_042491784.1 | -
O succinylhomoserine lyase  elimination   reversible | H2O + O-Succinyl-L-homoserine → 2-Oxobutanoate + H+ + Ammonium + Succinate | cytosol | 4.2.99.9 | WP_042491784.1 | -